MapMan bin: Chromatin organisation > chromatin remodeling complexes > ATPase core components > Snf2-like group > Iswi chromatin remodeling factor
Species: Galdieria sulphuraria
Database: MapMan bin assignment (Mercator4 X4, Ensembl Plants 39)
Identifier: 12.4.1.1.4
Parent bin: Chromatin organisation > chromatin remodeling complexes > ATPase core components > Snf2-like group

Genes assigned to this bin (1):
- Gasu_38440 (chromatin remodeling complex / DNA-dep ATPase)
